GDP-L-fucose biosynthesis via de novo pathway in Aestuariivirga litoralis

Class: Nucleotide-sugar biosynthesis. Proteins placed by automatic annotation (unreviewed entries).

Sub-pathway: GDP-L-fucose from GDP-alpha-D-mannose
Step 2 of 2: GDP-L-fucose synthase (EC 1.1.1.271). Genes: fcl (DK847_03025, A0A2W2AU49)
  GDP-beta-L-fucose + NADP(+) = GDP-4-dehydro-alpha-D-rhamnose + NADPH + H(+) [RHEA:18885]
